One subsystem of AGORA2 Paeniclostridium sordellii DA108, a genome-scale metabolic model of Paeniclostridium sordellii DA108, version 2.01: 23 reactions and 17 genes.
Reactions are grouped by the subsystem they have in other AGORA2 strains.

1. 4-amino-4-deoxychorismate synthase, EC 2.6.1.85
   chorismate + L-glutamine => 4-amino-4-deoxychorismate + L-glutamate  (cytoplasm)
   Genes: Paeniclostridium_sordellii_DA108__.RAST.CDS.1689 or Paeniclostridium_sordellii_DA108__.RAST.CDS.259 or Paeniclostridium_sordellii_DA108__.RAST.CDS.260
   MetaNetX MNXR30623

2. 4-aminobenzoate synthase, EC 4.1.3.38
   4-amino-4-deoxychorismate => 4-Aminobenzoate + H+ + Pyruvate  (cytoplasm)
   Genes: Paeniclostridium_sordellii_DA108__.RAST.CDS.261
   MetaNetX MNXR467

3. dihydropteroate synthase, EC 2.5.1.15
   2-Amino-4-hydroxy-6-hydroxymethyl-7,8-dihydropteridine + 4-Aminobenzoate => Dihydropteroate + H2O  (cytoplasm)
   Genes: Paeniclostridium_sordellii_DA108__.RAST.CDS.264
   MetaNetX MNXR1587

4. dihydrofolate synthase, EC 6.3.2.12
   ATP + Dihydropteroate + L-glutamate => ADP + 7,8-Dihydrofolate + H+ + phosphate  (cytoplasm)
   Genes: Paeniclostridium_sordellii_DA108__.RAST.CDS.2996 and Paeniclostridium_sordellii_DA108__.RAST.CDS.2996
   MetaNetX MNXR32670

5. dihydrofolate reductase, EC 1.5.1.3
   7,8-Dihydrofolate + NADP+ <=> Folate + NADPH  (cytoplasm)
   Genes: Paeniclostridium_sordellii_DA108__.RAST.CDS.1799
   MetaNetX MNXR2269

6. Dihydrofolate Reductase, EC 1.5.1.3
   7,8-Dihydrofolate + H+ + NADPH <=> NADP+ + 5,6,7,8-Tetrahydrofolate  (cytoplasm)
   Genes: Paeniclostridium_sordellii_DA108__.RAST.CDS.1799
   Rhea 15012; KEGG R00939; MetaNetX MNXR97401

7. TetrahydrofolateL-glutamate gamma-ligase (ADP-forming), EC 6.3.2.17
   ATP + L-glutamate + 5,6,7,8-Tetrahydrofolate => ADP + H+ + phosphate + Tetrahydrofolyl-[Glu](2)  (cytoplasm)
   Genes: Paeniclostridium_sordellii_DA108__.RAST.CDS.2996 and Paeniclostridium_sordellii_DA108__.RAST.CDS.2996
   MetaNetX MNXR82872

8. Formate-Tetrahydrofolate Ligase, EC 6.3.2.17
   ATP + Formate + 5,6,7,8-Tetrahydrofolate => 10-Formyltetrahydrofolate + ADP + phosphate  (cytoplasm)
   Genes: Paeniclostridium_sordellii_DA108__.RAST.CDS.3153
   MetaNetX MNXR2319

9. Folylpolyglutamate Synthetase (10Fthf), EC 6.3.2.17
   10-Formyltetrahydrofolate + ATP + 4 L-glutamate => 10-formyltetrahydrofolate-[Glu](5) + ADP + 3 H2O + H+ + phosphate  (cytoplasm)
   Genes: Paeniclostridium_sordellii_DA108__.RAST.CDS.2996 and Paeniclostridium_sordellii_DA108__.RAST.CDS.2996
   MetaNetX MNXR81305

10. Methenyltetrahydrofolate Cyclohydrolase, EC 3.5.4.9
   H2O + 5,10-Methenyltetrahydrofolate <=> 10-Formyltetrahydrofolate + H+  (cytoplasm)
   Genes: Paeniclostridium_sordellii_DA108__.RAST.CDS.3153 or (Paeniclostridium_sordellii_DA108__.RAST.CDS.3155 and Paeniclostridium_sordellii_DA108__.RAST.CDS.3155)
   Rhea 23703; KEGG R01655; MetaNetX MNXR101748

11. Glutamate formiminotransferase (EC 2.1.2.5) @ Glutamate formyltransferase
   5-Formiminotetrahydrofolate + L-glutamate <=> N-Formimidoyl-L-glutamate + H+ + 5,6,7,8-Tetrahydrofolate  (cytoplasm)
   Genes: Paeniclostridium_sordellii_DA108__.RAST.CDS.2623
   MetaNetX MNXR32839

12. dihydropteroate synthase, EC 2.5.1.15
   2-Amino-4-hydroxy-6-hydroxymethyl-7,8-dihydropteridine diphosphate + 4-Aminobenzoate => Dihydropteroate + Diphosphate  (cytoplasm)
   Genes: Paeniclostridium_sordellii_DA108__.RAST.CDS.264
   MetaNetX MNXR69004

13. alkaline phosphatase (Dihydroneopterin), EC 3.1.3.1
   7,8-dihydroneopterin 3-triphosphate(4-) + 3 H2O => Dihydroneopterin + 2 H+ + 3 phosphate  (cytoplasm)
   MetaNetX MNXR603

14. dihydroneopterin aldolase, EC 4.1.2.25
   Dihydroneopterin => 2-Amino-4-hydroxy-6-hydroxymethyl-7,8-dihydropteridine + glycolaldehyde  (cytoplasm)
   Genes: Paeniclostridium_sordellii_DA108__.RAST.CDS.265
   MetaNetX MNXR1567

15. 2-amino-4-hydroxy-6-hydroxymethyldihydropteridine diphosphokinase, EC 2.7.6.3
   2-Amino-4-hydroxy-6-hydroxymethyl-7,8-dihydropteridine + ATP => 2-Amino-4-hydroxy-6-hydroxymethyl-7,8-dihydropteridine diphosphate + AMP + H+  (cytoplasm)
   Genes: Paeniclostridium_sordellii_DA108__.RAST.CDS.266
   MetaNetX MNXR55638

16. Formiminotetrahydrofolate Cyclodeaminase (Ec 4.3.1.4), EC 3.2.1.18
   5-Formiminotetrahydrofolate + 2 H+ <=> 5,10-Methenyltetrahydrofolate + Ammonium  (cytoplasm)
   Genes: Paeniclostridium_sordellii_DA108__.RAST.CDS.3154 or Paeniclostridium_sordellii_DA108__.RAST.CDS.2625
   MetaNetX MNXR82885

17. Methylenetetrahydrofolate Dehydrogenase (NADP), EC 1.5.1.5
   5,10-Methylenetetrahydrofolate + NADP+ <=> 5,10-Methenyltetrahydrofolate + NADPH  (cytoplasm)
   Genes: Paeniclostridium_sordellii_DA108__.RAST.CDS.3155 and Paeniclostridium_sordellii_DA108__.RAST.CDS.3155
   Rhea 22815; KEGG R01220; MetaNetX MNXR101749

18. 5-Formethyltetrahydrofolate Cyclo-Ligase, EC 6.3.3.2
   5-formyltetrahydrofolate(2-) + ATP => ADP + 5,10-Methenyltetrahydrofolate + phosphate  (cytoplasm)
   Genes: Paeniclostridium_sordellii_DA108__.RAST.CDS.3
   Rhea 10491; KEGG R02301; MetaNetX MNXR99668

19. methylenetetrahydrofolate reductase NADPH2, EC 1.5.1.20
   5-Methyltetrahydrofolate + NADP+ <=> 2 H+ + 5,10-Methylenetetrahydrofolate + NADPH  (cytoplasm)
   Genes: Paeniclostridium_sordellii_DA108__.RAST.CDS.3157
   MetaNetX MNXR3645

20. GTP 7, 8-8, 9-Dihydrolase, EC 3.5.4.16
   GTP + H2O => Formamidopyrimidine nucleoside triphosphate  (cytoplasm)
   Genes: Paeniclostridium_sordellii_DA108__.RAST.CDS.263
   MetaNetX MNXR2834

21. Formamidopyrimidine Nucleoside Triphosphate 7, 8-8, 9-Dihydrolase, EC 3.5.4.16
   Formamidopyrimidine nucleoside triphosphate + H2O => 2,5-Diaminopyrimidine nucleoside triphosphate + Formate + H+  (cytoplasm)
   Genes: Paeniclostridium_sordellii_DA108__.RAST.CDS.263
   MetaNetX MNXR85297

22. GTP 7, 8-8, 9-Dihydrolase, EC 3.5.4.16
   2,5-Diaminopyrimidine nucleoside triphosphate => 2,5-Diamino-6-(5-triphosphoryl-3,4-trihydroxy-2-oxopentyl)- amino-4-oxopyrimidine  (cytoplasm)
   Genes: Paeniclostridium_sordellii_DA108__.RAST.CDS.263
   MetaNetX MNXR74388

23. 2-Amino-4-Hydroxy-6- (Erythro-1, 2, 3-Trihydroxypropyl) Dihydropteridine Triphosphate 7, 8-8, 9-Dihydrolase, EC 3.5.4.16
   7,8-dihydroneopterin 3-triphosphate(4-) + H2O => 2,5-Diamino-6-(5-triphosphoryl-3,4-trihydroxy-2-oxopentyl)- amino-4-oxopyrimidine  (cytoplasm)
   Genes: Paeniclostridium_sordellii_DA108__.RAST.CDS.263
   MetaNetX MNXR74304

Subsystem: Folate metabolism